Glycine, serine, alanine, and threonine metabolism in Salinarimonas rosea DSM 21201
Subsystem of EMBL GEMs Salinarimonas rosea DSM 21201, a genome-scale metabolic model of Salinarimonas rosea DSM 21201. It holds 3 reactions and 3 genes.
The model file names no subsystems; reactions are grouped by the subsystem or pathway that their identifiers have in BiGG, VMH, KEGG or MetaCyc, so a group may be only a fragment of its pathway.

reaction | equation | compartment | EC | gene rule | PMID
HSDx | L-Homoserine + Nicotinamide adenine dinucleotide <-> L-Aspartate 4-semialdehyde + H+ + Nicotinamide adenine dinucleotide - reduced | cytosol | 1.1.1.3 | WP_029029926.1 | -
L-allo-Threonine Aldolase | L-Allo-threonine -> Acetaldehyde + Glycine | cytosol | 4.1.2.5 | WP_029029318.1 or WP_029030405.1 | -
Threonine aldolase | L-Threonine -> Acetaldehyde + Glycine | cytosol | 4.1.2.5 | WP_029029318.1 or WP_029030405.1 | -